A KEGG organism pathway
Organism: Mesorhizobium jarvisii (Prokaryotes > Bacteria > Alphaproteobacteria > Mesorhizobium)
Projected from a reference pathway through KEGG orthologs, so not all of it need apply to this organism.

Reaction sequence 1:
1. Uracil <=> 5,6-Dihydrouracil. 5,6-Dihydrouracil + NAD+ <=> Uracil + NADH + H+ (R00977, EC 1.3.1.1). Catalysed by dihydropyrimidine dehydrogenase (NAD+) subunit PreT: EB229_18350; dihydropyrimidine dehydrogenase (NAD+) subunit PreA: preA (EB229_18360).
2. 5,6-Dihydrouracil <=> 3-Ureidopropionate. 5,6-Dihydrouracil + H2O <=> 3-Ureidopropionate (R02269, EC 3.5.2.2). Catalysed by dihydropyrimidinase: hydA (EB229_18410), hydA (EB229_30845).
3. 3-Ureidopropionate <=> beta-Alanine. 3-Ureidopropionate + H2O <=> beta-Alanine + CO2 + Ammonia (R00905, EC 3.5.1.6). Catalysed by beta-ureidopropionase / N-carbamoyl-L-amino-acid hydrolase: EB229_18405, EB229_28025, EB229_30825.
4. New starting compound: Thymine => (R)-5,6-Dihydrothymine. (R)-5,6-Dihydrothymine + NAD+ <=> Thymine + NADH + H+ (R11026, EC 1.3.1.1). Catalysed by dihydropyrimidine dehydrogenase (NAD+) subunit PreT: EB229_18350; dihydropyrimidine dehydrogenase (NAD+) subunit PreA: preA.
5. (R)-5,6-Dihydrothymine => (R)-3-Ureidoisobutyrate. (R)-5,6-Dihydrothymine + H2O <=> (R)-3-Ureidoisobutyrate (R03055, EC 3.5.2.2). Catalysed by dihydropyrimidinase: hydA.
6. (R)-3-Ureidoisobutyrate => (R)-3-Amino-2-methylpropanoate. (R)-3-Ureidoisobutyrate + H2O <=> (R)-3-Amino-2-methylpropanoate + CO2 + Ammonia (R04666, EC 3.5.1.6). Catalysed by beta-ureidopropionase / N-carbamoyl-L-amino-acid hydrolase: EB229_18405, EB229_28025, EB229_30825.

Further reactions:
  Propenoyl-CoA <=> 3-Hydroxypropionyl-CoA. 3-Hydroxypropionyl-CoA <=> Propenoyl-CoA + H2O (R03045, EC 4.2.1.17). Catalysed by enoyl-CoA hydratase: EB229_34405; 3-hydroxyacyl-CoA dehydrogenase / enoyl-CoA hydratase / 3-hydroxybutyryl-CoA epimerase: EB229_34235.
  3-Oxopropanoate => Acetyl-CoA. 3-Oxopropanoate + CoA + NAD+ <=> Acetyl-CoA + CO2 + NADH + H+ (R00705, EC 1.2.1.18, 1.2.1.27). Catalysed by malonate-semialdehyde dehydrogenase (acetylating) / methylmalonate-semialdehyde dehydrogenase: mmsA (EB229_06275).
  3-Oxopropanoate => Acetyl-CoA. 3-Oxopropanoate + CoA + NADP+ <=> Acetyl-CoA + CO2 + NADPH + H+ (R00706, EC 1.2.1.18). Catalysed by malonate-semialdehyde dehydrogenase (acetylating) / methylmalonate-semialdehyde dehydrogenase: mmsA.
  3-Oxopropanoate <=> beta-Alanine. L-Alanine + 3-Oxopropanoate <=> Pyruvate + beta-Alanine (R00907, EC 2.6.1.18). Catalysed by beta-alanine--pyruvate transaminase: EB229_18400.
  beta-Alanine <=> 3-Oxopropanoate. beta-Alanine + 2-Oxoglutarate <=> 3-Oxopropanoate + L-Glutamate (R00908, EC 2.6.1.19). Catalysed by 4-aminobutyrate aminotransferase: EB229_00220.
  beta-Alanine => Pantothenate. ATP + (R)-Pantoate + beta-Alanine <=> AMP + Diphosphate + Pantothenate (R02473, EC 6.3.2.1). Catalysed by pantoate--beta-alanine ligase: EB229_24090.
  L-Aspartate => beta-Alanine. L-Aspartate <=> beta-Alanine + CO2 (R00489, EC 4.1.1.11). Catalysed by aspartate 1-decarboxylase: EB229_32935, EB229_33530.
  3-Aminopropanal => beta-Alanine. 3-Aminopropanal + NAD+ + H2O <=> beta-Alanine + NADH + H+ (R00904, EC 1.2.1.3). Catalysed by aldehyde dehydrogenase (NAD+): EB229_03485, EB229_13425, EB229_15770, EB229_16160, EB229_32895.
  4-Aminobutyraldehyde => 4-Aminobutanoate. 4-Aminobutyraldehyde + NAD+ + H2O <=> 4-Aminobutanoate + NADH + H+ (R02549, EC 1.2.1.19, 1.2.1.3). Catalysed by aldehyde dehydrogenase (NAD+): EB229_03485, EB229_13425, EB229_15770, EB229_16160, EB229_32895; aminobutyraldehyde dehydrogenase: EB229_00725.

This pathway is beta-Alanine metabolism - Mesorhizobium jarvisii.
KEGG pathway mjr00410
Class: Metabolism > Metabolism of other amino acids

Modules complete in this genome:
  Pyrimidine degradation, uracil => beta-alanine, thymine => 3-aminoisobutanoate (M00046)
